# Glycine, serine and threonine metabolism - Psychrosphaera ytuae
KEGG pathway psym00260
Organism: Psychrosphaera ytuae (Prokaryotes > Bacteria > other Gammaproteobacteria > Psychrosphaera)
Projected from a reference pathway through KEGG orthologs, so not all of it need apply to this organism.
Class: Metabolism > Amino acid metabolism

Serine is derived from 3-phospho-D-glycerate, an intermediate of glycolysis, and glycine is derived from serine. Threonine is an essential amino acid, which animals cannot synthesize. In bacteria and plants, threonine is derived from aspartate.

## Threonine biosynthesis, aspartate => homoserine => threonine (module M00018, complete in this genome)
Step 1: L-Aspartate => 4-Phospho-L-aspartate. ATP + L-Aspartate <=> ADP + 4-Phospho-L-aspartate (R00480, EC 2.7.2.4). Catalysed by aspartate kinase: lysC (J1N51_02870), J1N51_07165; bifunctional aspartokinase / homoserine dehydrogenase 1: thrA (J1N51_04185); bifunctional aspartokinase / homoserine dehydrogenase 2: J1N51_03235.
Step 2: 4-Phospho-L-aspartate => L-Aspartate 4-semialdehyde. L-Aspartate 4-semialdehyde + Orthophosphate + NADP+ <=> 4-Phospho-L-aspartate + NADPH + H+ (R02291, EC 1.2.1.11). Catalysed by aspartate-semialdehyde dehydrogenase: J1N51_14320.
Step 3: L-Aspartate 4-semialdehyde <=> L-Homoserine. L-Homoserine + NAD+ <=> L-Aspartate 4-semialdehyde + NADH + H+ (R01773, EC 1.1.1.3). Catalysed by bifunctional aspartokinase / homoserine dehydrogenase 1: thrA; bifunctional aspartokinase / homoserine dehydrogenase 2: J1N51_03235. Alternatively: L-Homoserine + NADP+ <=> L-Aspartate 4-semialdehyde + NADPH + H+ (R01775, EC 1.1.1.3). Catalysed by bifunctional aspartokinase / homoserine dehydrogenase 1: thrA; bifunctional aspartokinase / homoserine dehydrogenase 2: J1N51_03235.
Step 4: L-Homoserine => O-Phospho-L-homoserine. ATP + L-Homoserine <=> ADP + O-Phospho-L-homoserine (R01771, EC 2.7.1.39). Catalysed by homoserine kinase: thrB (J1N51_04190).
Step 5: O-Phospho-L-homoserine => L-Threonine. O-Phospho-L-homoserine + H2O <=> L-Threonine + Orthophosphate (R01466, EC 4.2.3.1). Catalysed by threonine synthase: thrC (J1N51_04195).

## Serine biosynthesis, glycerate-3P => serine (module M00020, complete in this genome)
Step 1: 3-Phospho-D-glycerate <=> 3-Phosphonooxypyruvate. 3-Phospho-D-glycerate + NAD+ <=> 3-Phosphonooxypyruvate + NADH + H+ (R01513, EC 1.1.1.95). Catalysed by D-3-phosphoglycerate dehydrogenase / 2-oxoglutarate reductase: serA (J1N51_04415).
Step 2: 3-Phosphonooxypyruvate <=> O-Phospho-L-serine. O-Phospho-L-serine + 2-Oxoglutarate <=> 3-Phosphonooxypyruvate + L-Glutamate (R04173, EC 2.6.1.52). Catalysed by phosphoserine aminotransferase: serC (J1N51_01750).
Step 3: O-Phospho-L-serine => L-Serine. O-Phospho-L-serine + H2O <=> L-Serine + Orthophosphate (R00582, EC 3.1.3.3). Catalysed by phosphoserine phosphatase: serB (J1N51_03600).

## Glycine cleavage system (module M00621, complete in this genome)
Step 1: Glycine + Lipoylprotein <=> [Protein]-S8-aminomethyldihydrolipoyllysine + CO2 (R03425, EC 1.4.4.2). Catalysed by glycine cleavage system P protein (glycine dehydrogenase): gcvP (J1N51_03490).
Step 2: [Protein]-S8-aminomethyldihydrolipoyllysine + Tetrahydrofolate <=> Dihydrolipoylprotein + 5,10-Methylenetetrahydrofolate + Ammonia (R04125, EC 2.1.2.10). Catalysed by glycine cleavage system T protein (aminomethyltransferase): gcvT (J1N51_03500).
Step 3: Dihydrolipoylprotein => Lipoylprotein. Dihydrolipoylprotein + NAD+ <=> Lipoylprotein + NADH + H+ (R03815, EC 1.8.1.4). Catalysed by dihydrolipoyl dehydrogenase: lpdA (J1N51_12300).
Step 4: From the substrate of step 2: Glycine + Tetrahydrofolate => Ammonia + 5,10-Methylenetetrahydrofolate. Glycine + Tetrahydrofolate + NAD+ <=> 5,10-Methylenetetrahydrofolate + Ammonia + CO2 + NADH + H+ (R01221, EC 1.4.1.27). Catalysed by glycine cleavage system P protein (glycine dehydrogenase): gcvP; dihydrolipoyl dehydrogenase: lpdA; glycine cleavage system T protein (aminomethyltransferase): gcvT; glycine cleavage system H protein: gcvH (J1N51_03495).

## Further reactions
- Glycine <=> L-Serine. 5,10-Methylenetetrahydrofolate + Glycine + H2O <=> Tetrahydrofolate + L-Serine (R00945, EC 2.1.2.1). Catalysed by glycine hydroxymethyltransferase: J1N51_14220.
- L-Serine => Pyruvate. L-Serine <=> Pyruvate + Ammonia (R00220, EC 4.3.1.17, 4.3.1.19). Catalysed by L-serine dehydratase: J1N51_00415; threonine dehydratase: ilvA (J1N51_06405).
- Glycine <=> L-2-Amino-3-oxobutanoic acid. Acetyl-CoA + Glycine <=> CoA + L-2-Amino-3-oxobutanoic acid (R00371, EC 2.3.1.29). Catalysed by glycine C-acetyltransferase: J1N51_09270.
- L-Threonine => 2-Oxobutanoate. L-Threonine <=> 2-Oxobutanoate + Ammonia (R00996, EC 4.3.1.19). Catalysed by threonine dehydratase: ilvA.
- L-Threonine => L-2-Amino-3-oxobutanoic acid. L-Threonine + NAD+ <=> L-2-Amino-3-oxobutanoic acid + NADH + H+ (R01465, EC 1.1.1.103). Catalysed by threonine 3-dehydrogenase: tdh (J1N51_09275).
- L-Serine => Phosphatidylserine. CDP-diacylglycerol + L-Serine <=> CMP + Phosphatidylserine (R01800, EC 2.7.8.8). Catalysed by CDP-diacylglycerol---serine O-phosphatidyltransferase: pssA (J1N51_02365); CDP-diacylglycerol---serine O-phosphatidyltransferase: pssA (J1N51_14270).
- L-Serine => L-Tryptophan. L-Serine + Indoleglycerol phosphate <=> L-Tryptophan + D-Glyceraldehyde 3-phosphate + H2O (R02722, EC 4.2.1.20). Catalysed by tryptophan synthase alpha chain: trpA (J1N51_01550); tryptophan synthase beta chain: trpB (J1N51_01555).
- D-Glycerate <=> Hydroxypyruvate. D-Glycerate + NAD+ <=> Hydroxypyruvate + NADH + H+ (R01388, EC 1.1.1.81). Catalysed by glyoxylate/hydroxypyruvate reductase: J1N51_01390.
- D-Glycerate <=> Hydroxypyruvate. D-Glycerate + NADP+ <=> Hydroxypyruvate + NADPH + H+ (R01392, EC 1.1.1.79, 1.1.1.81). Catalysed by glyoxylate/hydroxypyruvate reductase: J1N51_01390.
- D-Glycerate => 3-Phospho-D-glycerate. ATP + D-Glycerate <=> ADP + 3-Phospho-D-glycerate (R01514, EC 2.7.1.31). Catalysed by D-glycerate 3-kinase: J1N51_10815.
- 2-Phospho-D-glycerate <=> 3-Phospho-D-glycerate (R01518, EC 5.4.2.12). Catalysed by 2,3-bisphosphoglycerate-independent phosphoglycerate mutase: J1N51_07525.

## Compounds on the reference map, across all species
CO2; Ammonia; Pyruvate; Glycine; Glyoxylate; L-Aspartate; L-Serine; L-Tryptophan; L-Cysteine; Tetrahydrofolate; 2-Oxobutanoate; Choline; 5,10-Methylenetetrahydrofolate; Hydroxypyruvate; L-Threonine; 3-Phospho-D-glycerate; Sarcosine; D-Glycerate; L-Homoserine; Creatine; 5-Aminolevulinate; L-Aspartate 4-semialdehyde; Methylglyoxal; Betaine aldehyde; Guanidinoacetate; 2-Phospho-D-glycerate; Betaine; D-Serine; 1,3-Diaminopropane; O-Phospho-L-serine; N,N-Dimethylglycine; O-Phospho-L-homoserine; [Protein]-S8-aminomethyldihydrolipoyllysine; Aminoacetone; Lipoylprotein; L-Cystathionine; Phosphatidylserine; Dihydrolipoylprotein; 4-Phospho-L-aspartate; (R)-1-Aminopropan-2-ol; 3-Phosphonooxypyruvate; L-2,4-Diaminobutanoate; L-2-Amino-3-oxobutanoic acid; L-Allothreonine; Ectoine; N(gamma)-Acetyldiaminobutyrate; 5-Hydroxyectoine; N(alpha)-Acetyl-L-2,4-diaminobutyrate

## Modules complete in this genome
- Serine biosynthesis, glycerate-3P => serine (M00020)
- Threonine biosynthesis, aspartate => homoserine => threonine (M00018)
- Glycine cleavage system (M00621)

## Related pathways
- Glycolysis / Gluconeogenesis; Citrate cycle (TCA cycle); Purine metabolism; Alanine, aspartate and glutamate metabolism; Cysteine and methionine metabolism; Valine, leucine and isoleucine biosynthesis; Lysine biosynthesis; Arginine and proline metabolism; Cyanoamino acid metabolism; D-Amino acid metabolism; Glycerophospholipid metabolism; Pyruvate metabolism; Glyoxylate and dicarboxylate metabolism; Propanoate metabolism; Methane metabolism; Porphyrin metabolism; Sulfur metabolism
